One subsystem of Gut microbiome atlas model msp_1008, a genome-scale metabolic model of unclassified ML615J-28 Tenericutes (metagenomic species pangenome msp_1008): 3 reactions.
The model file names no subsystems; reactions are grouped by the subsystem or pathway that their identifiers have in BiGG, VMH, KEGG or MetaCyc, so a group may be only a fragment of its pathway.

1. 3'-Phospho-5'-adenylyl sulfate 3'(2')-phosphohydrolase, EC 3.1.3.7
   H2O + 3-phosphoadenylylsulfate => Phosphate + H+ + APS  (cytosol)

2. Sulfite:oxygen oxidoreductase, EC 1.8.3.1
   H2O + O2 + Sulfite => H2O2 + Sulfate + H+  (cytosol)

3. hydrogen-sulfide:NADP+ oxidoreductase, EC 1.8.1.2, 1.8.2.2
   3 NADPH + 4 H+ + Sulfite => 3 H2O + 3 NADP + H2S  (cytosol)

Subsystem: Sulfur metabolism